Organism: Spirodela polyrhiza
Source: MapMan bin assignment (MapMan store resource 545)

Amino acid transporter (7):
spipo7g0040500, spipo10g0030000, spipo4g0097700, spipo12g0022500, spipo7g0053700, spipo12g0022700, spipo24g0002900

Amino acid transporter (4):
spipo13g0040200, spipo1g0074800, spipo7g0067300, spipo9g0028600

Proline transporter (5):
spipo23g0008200, spipo23g0007700, spipo23g0008100, spipo23g0008400, spipo23g0007900

Amino acid transporter (2):
spipo1g0054800, spipo31g0013200

Auxin transporter (3):
spipo1g0065300, spipo22g0014900, spipo23g0003300

Gamma-aminobutyric acid transporter (4):
spipo13g0001000, spipo5g0067900, spipo26g0014600, spipo26g0014700

Transporter (9):
spipo0g0052600, spipo0g0087400, spipo10g0040100, spipo10g0040200, spipo16g0039000, spipo29g0014900, spipo29g0015000, spipo5g0008400, spipo5g0035400

MapMan bin: Solute transport > carrier-mediated transport > APC superfamily > AAAP family
Identifier: 24.2.3.4
Parent bin: Solute transport > carrier-mediated transport > APC superfamily
Child terms with annotated genes: Solute transport > carrier-mediated transport > APC superfamily > AAAP family > amino acid transporter (AAP) (7); Solute transport > carrier-mediated transport > APC superfamily > AAAP family > amino acid transporter (LHT) (4); Solute transport > carrier-mediated transport > APC superfamily > AAAP family > proline transporter (ProT) (5); Solute transport > carrier-mediated transport > APC superfamily > AAAP family > amino acid transporter (ANT) (2); Solute transport > carrier-mediated transport > APC superfamily > AAAP family > auxin transporter (AUX/LAX) (3); Solute transport > carrier-mediated transport > APC superfamily > AAAP family > gamma-aminobutyric acid transporter (GAT) (4); Solute transport > carrier-mediated transport > APC superfamily > AAAP family > solute transporter (AAAP) (9)
